Organism: Fusobacterium gonidiaformans 3-1-5R. Proteins placed by automatic annotation (unreviewed entries).

Member: galactokinase (EC 2.7.1.6). Genes: galK (FSBG_00588, E5BDG5)
  alpha-D-galactose + ATP = alpha-D-galactose 1-phosphate + ADP + H(+) [RHEA:13553]
Member: UDP-glucose--hexose-1-phosphate uridylyltransferase (EC 2.7.7.12). Genes: galT (FSBG_00587, E5BDG4)
  alpha-D-galactose 1-phosphate + UDP-alpha-D-glucose = alpha-D-glucose 1-phosphate + UDP-alpha-D-galactose [RHEA:13989]
Member: UDP-glucose 4-epimerase (EC 5.1.3.2). Genes: galE (FSBG_00586, E5BDG3)
  UDP-alpha-D-glucose = UDP-alpha-D-galactose [RHEA:22168]

Pathway: galactose metabolism (carbohydrate metabolism) in Fusobacterium gonidiaformans 3-1-5R.
